A KEGG organism pathway
Organism: Panthera tigris altaica (Amur tiger) (Eukaryotes > Animals > Mammals > Carnivora)
Genes are placed on KEGG's reference pathway by orthology. The organism may not use every step.

## Interactions and regulation (reference wiring, genes placed by orthology)
- TGFA activates EGFR.
- EGFR activates SHC1 group (SHC1, SHC2, SHC3, SHC4) and PIK3CD group (PIK3CD, PIK3CA, PIK3CB, PIK3R3, PIK3R1, PIK3R2).
- EGFR indirectly activates PLCG1/PLCG2.
- SHC1 group activates GRB2.
- GRB2 activates SOS1/SOS2.
- SOS1/SOS2 activates HRAS/KRAS/NRAS.
- HRAS/KRAS/NRAS activates ARAF/BRAF/RAF1.
- ARAF/BRAF/RAF1 activates MAP2K1/MAP2K2 by phosphorylation.
- MAP2K1/MAP2K2 activates MAPK3/MAPK1 by phosphorylation.
- PLCG1/PLCG2 activates D-myo-Inositol 1,4,5-trisphosphate and Diacylglycerol.
- Diacylglycerol activates PRKCA/PRKCB/PRKCG.
- PRKCA/PRKCB/PRKCG activates ELK1.
- PIK3CD group activates Phosphatidylinositol-3,4,5-trisphosphate.
- Phosphatidylinositol-3,4,5-trisphosphate activates AKT3/AKT2.
- AKT3/AKT2 indirectly activates MTOR.
- AKT3/AKT2 inhibits BAD.
- BAD inhibits BCL2L1.
- MTOR activates RPS6KB2/RPS6KB1.
- Calcium cation activates PRKCA/PRKCB/PRKCG.
- RB1 has lost its interaction with E2F1/E2F2/E2F3.
- IGF1R activates SHC1 group and PIK3CD group.
- TERT activates DNA.
- PTEN has lost its interaction with Phosphatidylinositol-3,4,5-trisphosphate.
- TP53 has lost its interaction with CDKN1A, GADD45A/GADD45B, BAX, BAK1, DDB2 and POLK.
- The complex of CDK4/CDK6 + CCND1 phosphorylates RB1.
- RB1 dissociates from E2F1/E2F2/E2F3.
- TGFB1/TGFB2/TGFB3 activates the complex of TGFBR1 + TGFBR2.
- The complex of TGFBR1 + TGFBR2 has lost its interaction with SMAD2/SMAD3.
- SMAD2/SMAD3 binds SMAD4.
- WNT1 group (WNT1, WNT2, WNT2B, WNT3A, WNT3, WNT5B, WNT5A, WNT7A, WNT8B, WNT8A, WNT9A, WNT9B, WNT10A, WNT10B, WNT11, WNT16) activates the complex of LRP6/LRP5 + FZD7 group (FZD7, FZD1, FZD2, FZD3, FZD4, FZD6, FZD10, FZD9).
- FZD7 group activates DVL3/DVL1/DVL2.
- DVL3/DVL1/DVL2 inhibits GSK3B.
- Superoxide inhibits KEAP1.
- KEAP1 inhibits NFE2L2.
- Acrolein inhibits KEAP1.
- Hydroperoxyl radical inhibits KEAP1.
- 4-Hydroxynonenal inhibits KEAP1.
- The complex of AXIN1/AXIN2 + APC + GSK3B inhibits the complex of CSNK1A1 + CTNNB1 by phosphorylation.
- Hydrogen peroxide inhibits KEAP1.
- Nitric oxide inhibits KEAP1.
- CTNNB1 activates TCF7 group (TCF7, TCF7L1, TCF7L2, LEF1).
- TCF7 group induces expression of MYC and CCND1.
- Hydroxyl radical inhibits KEAP1.
- NFE2L2 induces expression of HMOX1, NQO1, GSTM4 group (GSTM4, GSTM3, MGST1, GSTA2, MGST2, GSTO1, GSTO2, MGST3, GSTP1, 102949073 [GST], 102949368 [GST], 102958599 [GST], 102958890 [GST], 102959987 [GST], 102960295 [GST], 102960578 [GST], 102960863 [GST], 102970472 [GST]) and TXNRD1/TXNRD2/TXNRD3.
- HGF activates MET.
- MET activates GRB2 and GAB1.
- GAB1 activates PIK3CD group.
- AKT3/AKT2 inhibits BAD by phosphorylation.
- The complex of ARID1A/ARID1B + ACTB/ACTG1 + PHF10/DPF3/DPF1 + ACTL6A/ACTL6B + SMARCD2/SMARCD3/SMARCD1 + SMARCE1 binds the complex of SMARCB1 + SMARCC2/SMARCC1 + SMARCA4/SMARCA2.
- The complex of SMARCB1 + SMARCC2/SMARCC1 + SMARCA4/SMARCA2 binds the complex of ARID2 + PBRM1 + SMARCE1 + BRD7 + ACTB/ACTG1 + ACTL6A/ACTL6B + SMARCD2/SMARCD3/SMARCD1 + PHF10/DPF3/DPF1.

## Genes
- WNT2 (102954954): Wnt family member 2 [K00182]
- WNT2B (102963336): Wnt family member 2B [K00182]
- WNT3A (102950040): Wnt family member 3A [K00312]
- WNT3 (102962551): Wnt family member 3 [K00312]
- NQO1 (102951595): NAD(P)H quinone dehydrogenase 1 [K00355; EC 1.6.5.2]
- WNT5B (102958778): Wnt family member 5B [K00444]
- WNT5A (102965201): Wnt family member 5A [K00444]
- HMOX1 (102948800): heme oxygenase 1 [K00510; EC 1.14.14.18]
- WNT7A (102972888): Wnt family member 7A [K00572]
- WNT8B (102956179): Wnt family member 8B [K00714]
- WNT8A (102966525): Wnt family member 8A [K00714]
- 102949073: glutathione S-transferase-like [K00799; EC 2.5.1.18]
- GSTM4 (102949366): glutathione S-transferase Mu 4 [K00799; EC 2.5.1.18]
- 102949368: glutathione S-transferase alpha M14-like [K00799; EC 2.5.1.18]
- GSTM3 (102949663): glutathione S-transferase Mu 3 [K00799; EC 2.5.1.18]
- MGST1 (102955989): microsomal glutathione S-transferase 1 [K00799; EC 2.5.1.18]
- GSTA2 (102958324): glutathione S-transferase A2 [K00799; EC 2.5.1.18]
- 102958599: glutathione S-transferase A4-like [K00799; EC 2.5.1.18]
- 102958890: glutathione S-transferase A4 [K00799; EC 2.5.1.18]
- 102959987: glutathione S-transferase theta-1-like [K00799; EC 2.5.1.18]
- 102960295: glutathione S-transferase theta-1 [K00799; EC 2.5.1.18]
- 102960578: glutathione S-transferase theta-1-like [K00799; EC 2.5.1.18]
- 102960863: glutathione S-transferase theta-4-like [K00799; EC 2.5.1.18]
- MGST2 (102962954): microsomal glutathione S-transferase 2 [K00799; EC 2.5.1.18]
- GSTO1 (102966922): glutathione S-transferase omega 1 [K00799; EC 2.5.1.18]
- GSTO2 (102967394): glutathione S-transferase omega 2 [K00799; EC 2.5.1.18]
- 102970472: glutathione S-transferase theta-2B-like [K00799; EC 2.5.1.18]
- MGST3 (102971089): microsomal glutathione S-transferase 3 [K00799; EC 2.5.1.18]
- PIK3CD (102953082): phosphatidylinositol-4,5-bisphosphate 3-kinase catalytic subunit delta [K00922; EC 2.7.1.153]
- PIK3CA (102965070): phosphatidylinositol-4,5-bisphosphate 3-kinase catalytic subunit alpha [K00922; EC 2.7.1.153]
- PIK3CB (102972487): phosphatidylinositol-4,5-bisphosphate 3-kinase catalytic subunit beta [K00922; EC 2.7.1.153]
- WNT9A (102950323): Wnt family member 9A [K01064]
- WNT9B (102962257): Wnt family member 9B [K01064]
- PTEN (102972446): phosphatase and tensin homolog [K01110; EC 3.1.3.16, 3.1.3.48, 3.1.3.67]
- PLCG1 (102952137): phospholipase C gamma 1 [K01116; EC 3.1.4.11]
- WNT10A (102956294): Wnt family member 10A [K01357]
- WNT10B (102961987): Wnt family member 10B [K01357]
- WNT11 (102971675): Wnt family member 11 [K01384]
- WNT16 (102959880): Wnt family member 16 [K01558]
- APC (102948725): APC, WNT signaling pathway regulator [K02085]
- CDK4 (102970281): cyclin dependent kinase 4 [K02089; EC 2.7.11.22]
- CDK6 (102967948): cyclin dependent kinase 6 [K02091; EC 2.7.11.22]
- CTNNB1 (102959570): catenin beta 1 [K02105]
- AXIN1 (102951323): axin 1 [K02157]
- BAD (102956027): BCL2 associated agonist of cell death [K02158]
- BAX (102949153): BCL2 associated X, apoptosis regulator [K02159]
- FZD2 (102962395): frizzled class receptor 2 [K02235]
- FZD3 (102961371): frizzled class receptor 3 [K02329]
- DVL3 (102954084): dishevelled segment polarity protein 3 [K02353]
- DVL1 (102957003): dishevelled segment polarity protein 1 [K02353]
- DVL2 (102967723): dishevelled segment polarity protein 2 [K02353]
- FZD4 (102952336): frizzled class receptor 4 [K02354]
- FZD6 (102953646): frizzled class receptor 6 [K02376]
- FZD7 (102948653): frizzled class receptor 7 [K02432]
- FZD1 (102968815): frizzled class receptor 1 [K02432]
- TCF7 (102957988): transcription factor 7 (T-cell specific, HMG-box) [K02620]
- PIK3R3 (102949853): phosphoinositide-3-kinase regulatory subunit 3 [K02649]
- PIK3R1 (102952993): phosphoinositide-3-kinase regulatory subunit 1 [K02649]
- PIK3R2 (102967709): phosphoinositide-3-kinase regulatory subunit 2 [K02649]
- PRKCA (102968590): protein kinase C alpha [K02677; EC 2.7.11.13]
- HRAS (102952119): HRas proto-oncogene, GTPase [K02833]
- FZD10 (102953438): frizzled class receptor 10 [K02842]
- FZD9 (102970273): frizzled class receptor 9 [K02842]
- LRP6 (102968142): LDL receptor related protein 6 [K03068]
- LRP5 (102968327): LDL receptor related protein 5 [K03068]
- GSK3B (102961382): glycogen synthase kinase 3 beta [K03083; EC 2.7.11.26]
- SOS1 (102949403): SOS Ras/Rac guanine nucleotide exchange factor 1 [K03099]
- SOS2 (102950748): SOS Ras/Rho guanine nucleotide exchange factor 2 [K03099]
- WNT1 (102962277): Wnt family member 1 [K03209]
- POLK (102962803): DNA polymerase kappa [K03511; EC 2.7.7.7]
- EGFR (102967370): epidermal growth factor receptor [K04361; EC 2.7.10.1]
- GRB2 (102970459): growth factor receptor bound protein 2 [K04364]
- BRAF (102951082): B-Raf proto-oncogene, serine/threonine kinase [K04365; EC 2.7.11.1]
- RAF1 (102955852): Raf-1 proto-oncogene, serine/threonine kinase [K04366; EC 2.7.11.1]
- MAP2K1 (102969757): mitogen-activated protein kinase kinase 1 [K04368; EC 2.7.12.2]
- MAP2K2 (102956808): mitogen-activated protein kinase kinase 2 [K04369; EC 2.7.12.2]
- MAPK3 (102960964): mitogen-activated protein kinase 3 [K04371; EC 2.7.11.24]
- MAPK1 (102964841): mitogen-activated protein kinase 1 [K04371; EC 2.7.11.24]
- ELK1 (102966062): ELK1, ETS transcription factor [K04375]
- MYC (102954147): v-myc avian myelocytomatosis viral oncogene homolog [K04377]
- AXIN2 (102967280): axin 2 [K04385]
- TGFBR2 (102958413): transforming growth factor beta receptor 2 [K04388; EC 2.7.11.30]
- GADD45A (102951885): growth arrest and DNA damage inducible alpha [K04402]
- GADD45B (102964763): growth arrest and DNA damage inducible beta [K04402]
- TP53 (102962571): tumor protein p53 [K04451]
- AKT3 (102952603): AKT serine/threonine kinase 3 [K04456; EC 2.7.11.1]
- AKT2 (102954757): AKT serine/threonine kinase 2 [K04456; EC 2.7.11.1]
- TCF7L1 (102958078): transcription factor 7 like 1 [K04490]
- TCF7L2 (102961321): transcription factor 7 like 2 [K04491]
- LEF1 (102970026): lymphoid enhancer binding factor 1 [K04492]
- SMAD2 (102971687): SMAD family member 2 [K04500]
- SMAD4 (102961093): SMAD family member 4 [K04501]
- CCND1 (102959906): cyclin D1 [K04503]
- BCL2L1 (102950221): BCL2 like 1 [K04570]
- TGFBR1 (102950020): transforming growth factor beta receptor 1 [K04674; EC 2.7.11.30]
- RPS6KB2 (102950850): ribosomal protein S6 kinase B2 [K04688; EC 2.7.11.1]
- RPS6KB1 (102960736): ribosomal protein S6 kinase B1 [K04688; EC 2.7.11.1]
- IGF1R (102949680): insulin like growth factor 1 receptor [K05087; EC 2.7.10.1]
- MET (102953616): MET proto-oncogene, receptor tyrosine kinase [K05099; EC 2.7.10.1]
- HGF (102952318): hepatocyte growth factor [K05460]
- NFE2L2 (102949833): nuclear factor, erythroid 2 like 2 [K05638]
- ACTB (102971401): actin beta [K05692]
- ACTG1 (102971629): actin gamma 1 [K05692]
- PLCG2 (102963653): phospholipase C gamma 2 [K05859; EC 3.1.4.11]
- SHC1 (102949026): SHC adaptor protein 1 [K06279]
- RB1 (102952365): RB transcriptional corepressor 1 [K06618]
- E2F3 (102948948): E2F transcription factor 3 [K06620]
- CDKN1A (102964051): cyclin dependent kinase inhibitor 1A [K06625]
- MTOR (102967196): mechanistic target of rapamycin [K07203; EC 2.7.11.1]
- KRAS (102957350): KRAS proto-oncogene, GTPase [K07827]
- NRAS (102952980): neuroblastoma RAS viral oncogene homolog [K07828]
- TGFA (102956554): transforming growth factor alpha [K08774]
- ARAF (102956086): A-Raf proto-oncogene, serine/threonine kinase [K08845; EC 2.7.11.1]
- CSNK1A1 (102949834): casein kinase 1 alpha 1 [K08957; EC 2.7.11.1]
- E2F2 (102952251): E2F transcription factor 2 [K09389]
- GAB1 (102959239): GRB2 associated binding protein 1 [K09593]
- DDB2 (102961097): damage specific DNA binding protein 2 [K10140]
- KEAP1 (102969048): kelch like ECH associated protein 1 [K10456]
- TERT (102971944): telomerase reverse transcriptase [K11126; EC 2.7.7.49]
- ACTL6A (102963440): actin like 6A [K11340]
- SMARCA4 (102950262): SWI\/SNF related, matrix associated, actin dependent regulator of chromatin, subfamily a, member 4 [K11647; EC 5.6.2.-]
- SMARCA2 (102958416): SWI\/SNF related, matrix associated, actin dependent regulator of chromatin, subfamily a, member 2 [K11647; EC 5.6.2.-]
- SMARCB1 (102966291): SWI/SNF related, matrix associated, actin dependent regulator of chromatin, subfamily b, member 1 [K11648]
- SMARCC2 (102949201): SWI\/SNF related, matrix associated, actin dependent regulator of chromatin subfamily c member 2 [K11649]
- SMARCC1 (102956788): SWI\/SNF related, matrix associated, actin dependent regulator of chromatin subfamily c member 1 [K11649]
- SMARCD2 (102952830): SWI\/SNF related, matrix associated, actin dependent regulator of chromatin, subfamily d, member 2 [K11650]
- SMARCD3 (102958655): SWI\/SNF related, matrix associated, actin dependent regulator of chromatin, subfamily d, member 3 [K11650]
- SMARCD1 (102960569): SWI\/SNF related, matrix associated, actin dependent regulator of chromatin, subfamily d, member 1 [K11650]
- SMARCE1 (102971127): SWI\/SNF related, matrix associated, actin dependent regulator of chromatin, subfamily e, member 1 [K11651]
- ACTL6B (102955557): actin like 6B [K11652]
- ARID1A (102965857): AT-rich interaction domain 1A [K11653]
- ARID1B (102972062): AT-rich interaction domain 1B [K11653]
- BRD7 (102972634): bromodomain containing 7 [K11723]
- PBRM1 (102965009): polybromo 1 [K11757]
- ARID2 (102954585): AT-rich interaction domain 2 [K11765]
- TGFB1 (102951285): transforming growth factor beta 1 [K13375]
- TGFB2 (102951894): transforming growth factor beta 2 [K13376]
- TGFB3 (102949760): transforming growth factor beta 3 [K13377]
- BAK1 (102970767): BCL2 antagonist/killer 1 [K14021]
- SHC2 (102954336): SHC adaptor protein 2 [K17447]
- SHC3 (102965813): SHC adaptor protein 3 [K17448]
- SHC4 (102955115): SHC adaptor protein 4 [K17449]
- E2F1 (102963506): E2F transcription factor 1 [K17454]
- PRKCB (102952814): protein kinase C beta [K19662; EC 2.7.11.13]
- PRKCG (102956490): protein kinase C gamma [K19663; EC 2.7.11.13]
- TXNRD1 (102957366): thioredoxin reductase 1 [K22182; EC 1.8.1.9]
- TXNRD2 (102959709): thioredoxin reductase 2 [K22182; EC 1.8.1.9]
- TXNRD3 (102969342): thioredoxin reductase 3 [K22182; EC 1.8.1.9]
- PHF10 (102970619): PHD finger protein 10 [K22197]
- DPF3 (102968728): double PHD fingers 3 [K22198]
- DPF1 (102969339): double PHD fingers 1 [K22198]
- SMAD3 (102971888): SMAD family member 3 [K23605]
- GSTP1 (102964863): glutathione S-transferase pi 1 [K23790; EC 2.5.1.18]

The pathway described above: Hepatocellular carcinoma - Panthera tigris altaica (Amur tiger)
KEGG pathway ptg05225
Class: Human Diseases > Cancer: specific types
